D-ribose degradation in Dyadobacter luticola

Class: Carbohydrate metabolism. Proteins placed by automatic annotation (unreviewed entries).

Sub-pathway: D-ribose 5-phosphate from beta-D-ribopyranose
Step 2 of 2: ribokinase (EC 2.7.1.15). Genes: rbsK (FEN17_06850, A0A5R9L416)
  D-ribose + ATP = D-ribose 5-phosphate + ADP + H(+) [RHEA:13697]
